Chromatin organisation > DNA methylation > RNA-directed DNA methylation (RdDM) pathway > DNA methylation accessory complex (DDR)
Lonicera japonica, MapMan bin assignment (PLAZA 5.0)

Identifier: 12.5.1.14
Parent bin: Chromatin organisation > DNA methylation > RNA-directed DNA methylation (RdDM) pathway
Child terms with annotated genes: Chromatin organisation > DNA methylation > RNA-directed DNA methylation (RdDM) pathway > DNA methylation accessory complex (DDR) > component DRD1 (1); Chromatin organisation > DNA methylation > RNA-directed DNA methylation (RdDM) pathway > DNA methylation accessory complex (DDR) > component DMS3 (1); Chromatin organisation > DNA methylation > RNA-directed DNA methylation (RdDM) pathway > DNA methylation accessory complex (DDR) > component RDM1 (1)

Chromatin organisation > DNA methylation > RNA-directed DNA methylation (RdDM) pathway > DNA methylation accessory complex (DDR) > component DRD1 (1):
Lj5A193T102

Chromatin organisation > DNA methylation > RNA-directed DNA methylation (RdDM) pathway > DNA methylation accessory complex (DDR) > component DMS3 (1):
Lj3A904G78

Chromatin organisation > DNA methylation > RNA-directed DNA methylation (RdDM) pathway > DNA methylation accessory complex (DDR) > component RDM1 (1):
- Lj3A731T58
